A KEGG organism pathway
Organism: Halopseudomonas aestusnigri (Prokaryotes > Bacteria > other Gammaproteobacteria > Halopseudomonas)
Projected from a reference pathway through KEGG orthologs, so not all of it need apply to this organism.

## Reactions
* 2-Hydroxy-2,4-pentadienoate => 4-Hydroxy-2-oxopentanoate. 2-Hydroxy-2,4-pentadienoate + H2O <=> 4-Hydroxy-2-oxopentanoate (R02601, EC 4.2.1.80). Catalysed by 2-oxopent-4-enoate/cis-2-oxohex-4-enoate hydratase: dmpE (LO767_17670).
* 4-Hydroxy-2-oxopentanoate => Pyruvate + Acetaldehyde. Acetaldehyde + Pyruvate <=> 4-Hydroxy-2-oxopentanoate (R00750, EC 4.1.3.39). Catalysed by 4-hydroxy 2-oxovalerate aldolase: dmpG (LO767_17680).
* Acetaldehyde => Acetyl-CoA. Acetaldehyde + CoA + NAD+ <=> Acetyl-CoA + NADH + H+ (R00228, EC 1.2.1.10). Catalysed by acetaldehyde dehydrogenase: LO767_17675.
* 2-Hydroxymuconate <=> gamma-Oxalocrotonate (R03966, EC 5.3.2.6). Catalysed by 4-oxalocrotonate tautomerase: xylH (LO767_17690).
* gamma-Oxalocrotonate => 2-Hydroxy-2,4-pentadienoate. gamma-Oxalocrotonate <=> 2-Hydroxy-2,4-pentadienoate + CO2 (R02602, EC 4.1.1.77). Catalysed by 2-oxo-3-hexenedioate decarboxylase: dmpH (LO767_17685).

Name of this pathway: Dioxin degradation - Halopseudomonas aestusnigri
KEGG pathway haes00621
Class: Metabolism > Xenobiotics biodegradation and metabolism

Dioxins and dioxin-like compounds, including PCDDs, PCDFs and PCBs, are persistent organic pollutants (POPs) that are resistant to environmental degradation. However, POPs can be degraded by certain microorganisms with acquisition of a novel set of enzymes, such as biphenyl degradation by Paraburkholderia xenovorans LB400 involving four novel enzymes encoded in operon-like structures. DDT, another POP, and carbazol are also known to be degraded in similar pathways.
